One subsystem of 244447 (GEMsforTrophicLevels), a genome-scale metabolic model of Cynoglossus semilaevis: 44 reactions and 19 genes.

- chondroitin sulfate A (GalNAc4S-GlcA) proteoglycan + H2O -> [protein]-L-serine + chondroitin sulfate A (GalNAc4S-GlcA), free chain in the lysosome. HMR_7501, no gene assigned.
- chondroitin sulfate A (GalNAc4S-GlcA), free chain + H2O -> chondroitin sulfate A (GalNAc4S-GlcA), degradation product 1 + H+ + sulfate in the lysosome. HMR_7502 (EC 3.1.6.12), encoded by ENSCSEG00000013290 or LOC103390010 or LOC103390012 or LOC103390011.
- chondroitin sulfate A (GalNAc4S-GlcA), degradation product 1 + H2O -> chondroitin sulfate A (GalNAc4S-GlcA), degradation product 2 + N-acetylgalactosamine in the lysosome. HMR_7504 (EC 3.2.1.52), encoded by hexd or hexb.
- chondroitin sulfate A (GalNAc4S-GlcA), degradation product 2 + H2O -> chondroitin sulfate A (GalNAc4S-GlcA), degradation product 3 + glucuronate in the lysosome. HMR_7505 (EC 3.2.1.31), encoded by kl or gusb.
- chondroitin sulfate A (GalNAc4S-GlcA), degradation product 3 + H2O -> chondroitin sulfate A (GalNAc4S-GlcA), degradation product 4 + H+ + sulfate in the lysosome. HMR_7506 (EC 3.1.6.12), encoded by ENSCSEG00000013290 or LOC103390010 or LOC103390012 or LOC103390011.
- chondroitin sulfate A (GalNAc4S-GlcA), degradation product 4 + H2O -> chondroitin sulfate A (GalNAc4S-GlcA), degradation product 5 + N-acetylgalactosamine in the lysosome. HMR_7507 (EC 3.2.1.35, 3.2.1.52), encoded by hexd or LOC103379869 or hyal4 or hyal2b or hexb or hyal2a or hyal1.
- chondroitin sulfate A (GalNAc4S-GlcA), degradation product 5 + 4 H2O -> D-xylose + 2 galactose + glucuronate + H+ + sulfate in the lysosome. HMR_7508, no gene assigned.
- chondroitin sulfate A (GalNAc4S-GlcA), free chain + 2 H2O -> chondroitin sulfate A (GalNAc4S-GlcA), degradation product 2 + H+ + N-acetylgalactosamine + sulfate in the lysosome. HMR_7503 (EC 3.2.1.35, 3.2.1.52), encoded by hexd or LOC103379869 or hyal4 or hyal2b or hexb or hyal2a or hyal1.
- chondroitin sulfate B - dermatan sulfate (IdoA2S-GalNAc4S) proteoglycan + H2O -> [protein]-L-serine + chondroitin sulfate B - dermatan sulfate (IdoA2S-GalNAc4S), free chain in the lysosome. HMR_7513, no gene assigned.
- chondroitin sulfate B - dermatan sulfate (IdoA2S-GalNAc4S), free chain + H2O -> chondroitin sulfate B - dermatan sulfate (IdoA2S-GalNAc4S), degradation product 1 + H+ + sulfate in the lysosome. HMR_7514 (EC 3.1.6.12), encoded by ENSCSEG00000013290 or LOC103390010 or LOC103390012 or LOC103390011.
- chondroitin sulfate B - dermatan sulfate (IdoA2S-GalNAc4S), degradation product 1 + H2O -> chondroitin sulfate B - dermatan sulfate (IdoA2S-GalNAc4S), degradation product 2 + N-acetylgalactosamine in the lysosome. HMR_7516 (EC 3.2.1.52), encoded by hexd or hexb.
- chondroitin sulfate B - dermatan sulfate (IdoA2S-GalNAc4S), degradation product 2 + H2O -> chondroitin sulfate B - dermatan sulfate (IdoA2S-GalNAc4S), degradation product 3 + H+ + sulfate in the lysosome. HMR_7517 (EC 3.1.6.13), encoded by ids.
- chondroitin sulfate B - dermatan sulfate (IdoA2S-GalNAc4S), degradation product 3 + H2O -> chondroitin sulfate A (GalNAc4S-GlcA), degradation product 3 + L-iduronic acid in the lysosome. HMR_7518 (EC 3.2.1.76), encoded by idua.
- chondroitin sulfate B - dermatan sulfate (IdoA2S-GalNAc4S), free chain + 2 H2O -> chondroitin sulfate B - dermatan sulfate (IdoA2S-GalNAc4S), degradation product 2 + H+ + N-acetylgalactosamine + sulfate in the lysosome. HMR_7515 (EC 3.2.1.35, 3.2.1.52), encoded by hexd or LOC103379869 or hyal4 or hyal2b or hexb or hyal2a or hyal1.
- chondroitin sulfate C (GalNAc6S-GlcA) proteoglycan + H2O -> [protein]-L-serine + chondroitin sulfate C (GalNAc6S-GlcA), free chain in the lysosome. HMR_7525, no gene assigned.
- chondroitin sulfate C (GalNAc6S-GlcA), free chain + H2O -> chondroitin sulfate C (GalNAc6S-GlcA), degradation product 1 + H+ + sulfate in the lysosome. HMR_7526 (EC 3.1.6.4, 3.2.1.18, 3.2.1.23, 3.4.16.5), encoded by galns and glb1 and neu1 and ctsa.
- chondroitin sulfate C (GalNAc6S-GlcA), degradation product 1 + H2O -> chondroitin sulfate C (GalNAc6S-GlcA), degradation product 2 + N-acetylgalactosamine in the lysosome. HMR_7528 (EC 3.2.1.52), encoded by hexd or hexb.
- chondroitin sulfate C (GalNAc6S-GlcA), degradation product 2 + H2O -> chondroitin sulfate C (GalNAc6S-GlcA), degradation product 3 + glucuronate in the lysosome. HMR_7529 (EC 3.2.1.31), encoded by kl or gusb.
- chondroitin sulfate C (GalNAc6S-GlcA), degradation product 3 + H2O -> chondroitin sulfate C (GalNAc6S-GlcA), degradation product 4 + H+ + sulfate in the lysosome. HMR_7530 (EC 3.1.6.4, 3.2.1.18, 3.2.1.23, 3.4.16.5), encoded by galns and glb1 and neu1 and ctsa.
- chondroitin sulfate C (GalNAc6S-GlcA), degradation product 4 + H2O -> chondroitin sulfate C (GalNAc6S-GlcA), degradation product 5 + N-acetylgalactosamine in the lysosome. HMR_7532 (EC 3.2.1.52), encoded by hexd or hexb.
- chondroitin sulfate C (GalNAc6S-GlcA), degradation product 5 + 4 H2O -> D-xylose + 2 galactose + glucuronate + H+ + sulfate in the lysosome. HMR_7533, no gene assigned.
- chondroitin sulfate C (GalNAc6S-GlcA), degradation product 3 + 2 H2O -> chondroitin sulfate C (GalNAc6S-GlcA), degradation product 5 + H+ + N-acetylgalactosamine + sulfate in the lysosome. HMR_7531 (EC 3.2.1.52), encoded by hexd or hexb.
- chondroitin sulfate C (GalNAc6S-GlcA), free chain + 2 H2O -> chondroitin sulfate C (GalNAc6S-GlcA), degradation product 2 + H+ + N-acetylgalactosamine + sulfate in the lysosome. HMR_7527 (EC 3.2.1.52), encoded by hexd or hexb.
- chondroitin sulfate D (GlcNAc6S-GlcA2S) proteoglycan + H2O -> [protein]-L-serine + chondroitin sulfate D (GlcNAc6S-GlcA2S), free chain in the lysosome. HMR_7541, no gene assigned.
- chondroitin sulfate D (GlcNAc6S-GlcA2S), free chain + H2O -> chondroitin sulfate D (GlcNAc6S-GlcA2S), degradation product 1 + H+ + sulfate in the lysosome. HMR_7542 (EC 3.1.6.4, 3.2.1.18, 3.2.1.23, 3.4.16.5), encoded by galns and glb1 and neu1 and ctsa.
- chondroitin sulfate D (GlcNAc6S-GlcA2S), degradation product 1 + H2O -> chondroitin sulfate D (GlcNAc6S-GlcA2S), degradation product 2 + N-acetylgalactosamine in the lysosome. HMR_7544 (EC 3.2.1.52), encoded by hexd or hexb.
- chondroitin sulfate D (GlcNAc6S-GlcA2S), degradation product 2 + H2O -> chondroitin sulfate D (GlcNAc6S-GlcA2S), degradation product 3 + H+ + sulfate in the lysosome. HMR_7545, no gene assigned.
- chondroitin sulfate D (GlcNAc6S-GlcA2S), degradation product 3 + H2O -> chondroitin sulfate D (GlcNAc6S-GlcA2S), degradation product 4 + glucuronate in the lysosome. HMR_7546 (EC 3.2.1.31), encoded by kl or gusb.
- chondroitin sulfate D (GlcNAc6S-GlcA2S), degradation product 4 + H2O -> chondroitin sulfate D (GlcNAc6S-GlcA2S), degradation product 5 + H+ + sulfate in the lysosome. HMR_7547 (EC 3.1.6.4, 3.2.1.18, 3.2.1.23, 3.4.16.5), encoded by galns and glb1 and neu1 and ctsa.
- chondroitin sulfate D (GlcNAc6S-GlcA2S), degradation product 5 + H2O -> chondroitin sulfate D (GlcNAc6S-GlcA2S), degradation product 6 + N-acetylgalactosamine in the lysosome. HMR_7549 (EC 3.2.1.52), encoded by hexd or hexb.
- chondroitin sulfate D (GlcNAc6S-GlcA2S), degradation product 6 + H2O -> chondroitin sulfate C (GalNAc6S-GlcA), degradation product 5 + H+ + sulfate in the lysosome. HMR_7550, no gene assigned.
- chondroitin sulfate D (GlcNAc6S-GlcA2S), degradation product 4 + 2 H2O -> chondroitin sulfate D (GlcNAc6S-GlcA2S), degradation product 6 + H+ + N-acetylgalactosamine + sulfate in the lysosome. HMR_7548 (EC 3.2.1.52), encoded by hexd or hexb.
- chondroitin sulfate D (GlcNAc6S-GlcA2S), free chain + 2 H2O -> chondroitin sulfate D (GlcNAc6S-GlcA2S), degradation product 2 + H+ + N-acetylgalactosamine + sulfate in the lysosome. HMR_7543 (EC 3.2.1.52), encoded by hexd or hexb.
- chondroitin sulfate E (GalNAc4,6diS-GlcA) proteoglycan + H2O -> [protein]-L-serine + chondroitin sulfate E (GalNAc4,6diS-GlcA), free chain in the lysosome. HMR_7557, no gene assigned.
- chondroitin sulfate E (GalNAc4,6diS-GlcA), free chain + H2O -> chondroitin sulfate E (GalNAc4,6diS-GlcA), degradation product 1 + H+ + sulfate in the lysosome. HMR_7558 (EC 3.1.6.12), encoded by ENSCSEG00000013290 or LOC103390010 or LOC103390012 or LOC103390011.
- chondroitin sulfate E (GalNAc4,6diS-GlcA), degradation product 1 + H2O -> chondroitin sulfate E (GalNAc4,6diS-GlcA), degradation product 2 + H+ + sulfate in the lysosome. HMR_7560 (EC 3.1.6.4, 3.2.1.18, 3.2.1.23, 3.4.16.5), encoded by galns and glb1 and neu1 and ctsa.
- chondroitin sulfate E (GalNAc4,6diS-GlcA), degradation product 2 + H2O -> chondroitin sulfate E (GalNAc4,6diS-GlcA), degradation product 3 + N-acetylgalactosamine in the lysosome. HMR_7561 (EC 3.2.1.52), encoded by hexd or hexb.
- chondroitin sulfate E (GalNAc4,6diS-GlcA), degradation product 3 + H2O -> chondroitin sulfate E (GalNAc4,6diS-GlcA), degradation product 4 + glucuronate in the lysosome. HMR_7562 (EC 3.2.1.31), encoded by kl or gusb.
- chondroitin sulfate E (GalNAc4,6diS-GlcA), degradation product 4 + 3 H2O -> chondroitin sulfate E (GalNAc4,6diS-GlcA), degradation product 7 + 2 H+ + N-acetylgalactosamine + 2 sulfate in the lysosome. HMR_7563 (EC 3.2.1.52), encoded by hexd or hexb.
- chondroitin sulfate E (GalNAc4,6diS-GlcA), degradation product 7 + 5 H2O -> D-xylose + 2 galactose + glucuronate + 2 H+ + 2 sulfate in the lysosome. HMR_7567, no gene assigned.
- chondroitin sulfate E (GalNAc4,6diS-GlcA), degradation product 4 + H2O -> chondroitin sulfate E (GalNAc4,6diS-GlcA), degradation product 5 + H+ + sulfate in the lysosome. HMR_7564 (EC 3.1.6.12), encoded by ENSCSEG00000013290 or LOC103390010 or LOC103390012 or LOC103390011.
- chondroitin sulfate E (GalNAc4,6diS-GlcA), degradation product 5 + H2O -> chondroitin sulfate E (GalNAc4,6diS-GlcA), degradation product 6 + H+ + sulfate in the lysosome. HMR_7565 (EC 3.4.16.5, 3.2.1.35, 3.1.6.4, 3.2.1.23), encoded by galns or LOC103379869 or hyal4 or hyal2b or glb1 or ctsa or hyal2a or hyal1.
- chondroitin sulfate E (GalNAc4,6diS-GlcA), degradation product 6 + H2O -> chondroitin sulfate E (GalNAc4,6diS-GlcA), degradation product 7 + N-acetylgalactosamine in the lysosome. HMR_7566 (EC 3.2.1.52), encoded by hexd or hexb.
- chondroitin sulfate E (GalNAc4,6diS-GlcA), free chain + 3 H2O -> chondroitin sulfate E (GalNAc4,6diS-GlcA), degradation product 3 + 2 H+ + N-acetylgalactosamine + 2 sulfate in the lysosome. HMR_7559 (EC 3.2.1.35, 3.2.1.52), encoded by hexd or LOC103379869 or hyal4 or hyal2b or hexb or hyal2a or hyal1.

Genes: ENSCSEG00000013290, LOC103390010, LOC103390012, LOC103390011, hexd, LOC103379869, hyal4, hyal2b, hexb, hyal2a, hyal1, kl, gusb, ids, idua, galns, glb1, neu1, ctsa

Subsystem: Chondroitin sulfate degradation